Organism: Solihabitans fulvus. Proteins placed by automatic annotation (unreviewed entries).

Sub-pathway: sn-glycerol 3-phosphate from glycerol
Step 1 of 1: glycerol kinase (EC 2.7.1.30). Genes: glpK (F0L68_37895, A0A5B2WL51), glpK (F0L68_01875, A0A5B2XUM0)
  glycerol + ATP = sn-glycerol 3-phosphate + ADP + H(+) [RHEA:21644]

Pathway: glycerol degradation via glycerol kinase pathway (polyol metabolism) in Solihabitans fulvus.
